Apoptosis - fly - Sander lucioperca (pikeperch)
KEGG pathway sluc04214
Organism: Sander lucioperca (pikeperch) (Eukaryotes > Animals > Fishes > other Teleostei)
The steps and any description are KEGG's general ones. This genome's genes are matched to them by orthology.
Class: Cellular Processes > Cell growth and death

## Interactions and regulation (reference wiring, genes placed by orthology)
- Key: -> activation, -| inhibition, => induced expression, =| repressed expression, --- binding, -+- dissociation, ..> indirect effect, -/- lost interaction, ... state change.
- elf1 group (elf1, 116039540 [ELF1_2_4], 116042192 [ELF1_2_4], 116055090 [ELF1_2_4]) => casp7/116041859 [CASP7]/116041861 [CASP7]
- prdx4 -| xiap
- xiap -| casp7/116041859 [CASP7]/116041861 [CASP7]; traf4a
- casp7/116041859 [CASP7]/116041861 [CASP7] -| btf3 group (btf3, btf3l4, 116045822 [EGD1], 116054287 [EGD1]); lmnb1/lmnl3/lmnb2; eif5; parp1
- traf4a -> map3k5/si:ch211-1i11.3
- map3k5/si:ch211-1i11.3 -> mapk8b group (mapk8b, mapk8a, mapk10, mapk9) (indirect effect)
- mapk8b group -> june/jun/116045703 [JUN] (phosphorylation)
- june/jun/116045703 [JUN] => dusp10
- dusp10 -| mapk8b group
- eif2ak3 -> atf4a/atf4b
- atf4a/atf4b -| xiap (repression)
- 116035658 [HTRA2] -| xiap
- casp10/casp8/116055058 [CASP8] -> casp7/116041859 [CASP7]/116041861 [CASP7]
- egfra/116056499 [EGFR] -> kras/zgc:55558
- kras/zgc:55558 -> braf
- braf -> mapk1/mapk3
- the complex of stk3 + sav1 + lats2/lats1 -| xiap (repression)
- atm -> tp63
- atr -> tp63
- traf6 -> the complex of tab2 + map3k7/116065811 [MAP3K7]
- map3k7/116065811 [MAP3K7] -> map2k7 (phosphorylation)
- map2k7 -> mapk8b group (phosphorylation)

## Genes
- 116045822: nascent polypeptide-associated complex subunit beta [K01527]
- 116054287: nascent polypeptide-associated complex subunit beta [K01527]
- btf3 (116063052): nascent polypeptide-associated complex subunit beta [K01527]
- btf3l4 (116063231): nascent polypeptide-associated complex subunit beta [K01527]
- apaf1 (116060011): apoptotic protease-activating factor [K02084]
- bokb (116046102): Bcl-2-related ovarian killer protein [K02561]
- boka (116063290): Bcl-2-related ovarian killer protein [K02561]
- traf6 (116043440): TNF receptor-associated factor 6 isoform X1 [K03175; EC 2.3.2.27]
- eif5 (116036758): translation initiation factor 5 [K03262]
- prdx4 (116064759): peroxiredoxin-4 [K03386; EC 1.11.1.24]
- egfra (116046206): epidermal growth factor receptor [K04361; EC 2.7.10.1]
- 116056499: melanoma receptor tyrosine-protein kinase-like [K04361; EC 2.7.10.1]
- braf (116042103): serine/threonine-protein kinase B-raf isoform X1 [K04365; EC 2.7.11.1]
- mapk1 (116054032): mitogen-activated protein kinase 1 [K04371; EC 2.7.11.24]
- mapk3 (116065226): mitogen-activated protein kinase 3 [K04371; EC 2.7.11.24]
- atf4a (116042704): cyclic AMP-dependent transcription factor ATF-4 isoform X1 [K04374]
- atf4b (116065263): activating transcription factor 4b [K04374]
- 116041859: caspase 7 [K04397; EC 3.4.22.60]
- 116041861: caspase 7 [K04397; EC 3.4.22.60]
- casp7 (116061247): caspase-7 isoform X1 [K04397; EC 3.4.22.60]
- casp10 (116048004): caspase-8 isoform X1 [K04398; EC 3.4.22.61]
- 116055058: caspase 8 [K04398; EC 3.4.22.61]
- casp8 (116055079): caspase-8 [K04398; EC 3.4.22.61]
- tab2 (116040322): TGF-beta-activated kinase 1 and MAP3K7-binding protein 2 isoform X1 [K04404]
- stk3 (116047412): serine/threonine-protein kinase 3 isoform X1 [K04412]
- si:ch211-1i11.3 (116043308): mitogen-activated protein kinase kinase kinase 5 [K04426; EC 2.7.11.25]
- map3k5 (116066332): mitogen-activated protein kinase kinase kinase 5 isoform X1 [K04426; EC 2.7.11.25]
- map3k7 (116040316): mitogen-activated protein kinase kinase kinase 7 isoform X1 [K04427; EC 2.7.11.25]
- 116065811: mitogen-activated protein kinase kinase kinase 7-like [K04427; EC 2.7.11.25]
- map2k7 (116042635): dual specificity mitogen-activated protein kinase kinase 7 isoform X3 [K04431; EC 2.7.12.2]
- mapk8b (116048711): mitogen-activated protein kinase 8 isoform X1 [K04440; EC 2.7.11.24]
- mapk8a (116053441): mitogen-activated protein kinase 8 isoform X6 [K04440; EC 2.7.11.24]
- mapk10 (116063029): mitogen-activated protein kinase 10 isoform X10 [K04440; EC 2.7.11.24]
- mapk9 (116064329): mitogen-activated protein kinase 9 [K04440; EC 2.7.11.24]
- june (116041404): junE proto-oncogene, AP-1 transcription factor subunit [K04448]
- 116045703: transcription factor AP-1 [K04448]
- jun (116058852): transcription factor AP-1 [K04448]
- xiap (116036580): E3 ubiquitin-protein ligase XIAP [K04725; EC 2.3.2.27]
- aifm1 (116064854): apoptosis-inducing factor 1 [K04727; EC 1.-.-.-]
- atm (116043870): serine-protein kinase ATM isoform X1 [K04728; EC 2.7.11.1]
- tspo (116041632): translocator protein [K05770]
- mfn2 (116050870): mitofusin-2 [K06030; EC 3.6.5.-]
- atr (116057469): serine\/threonine-protein kinase ATR [K06640; EC 2.7.11.1]
- lmnb1 (116038120): lamin B [K07611]
- lmnl3 (116045207): lamin B [K07611]
- lmnb2 (116058865): lamin B [K07611]
- kras (116062325): GTPase KRas [K07827]
- zgc:55558 (116065199): GTPase KRas [K07827]
- rhot1b (116040494): LOW QUALITY PROTEIN: mitochondrial Rho GTPase 1b [K07870; EC 3.6.5.-]
- 116042966: mitochondrial Rho GTPase 1-A-like isoform X1 [K07870; EC 3.6.5.-]
- rhot1a (116059540): mitochondrial Rho GTPase 1-A isoform X1 [K07870; EC 3.6.5.-]
- 116035658: HtrA serine peptidase 2 [K08669; EC 3.4.21.108]
- 116048122: cytochrome c [K08738]
- 116061675: cytochrome c [K08738]
- lats2 (116060989): serine/threonine-protein kinase LATS2 [K08791; EC 2.7.11.1]
- lats1 (116066334): serine/threonine-protein kinase LATS1 isoform X1 [K08791; EC 2.7.11.1]
- eif2ak3 (116036720): eukaryotic translation initiation factor 2-alpha kinase 3 [K08860; EC 2.7.11.1]
- 116039540: ETS-related transcription factor Elf-2 isoform X1 [K09428]
- 116042192: ETS-related transcription factor Elf-2-like isoform X2 [K09428]
- elf1 (116052282): ETS-related transcription factor Elf-1 isoform X1 [K09428]
- 116055090: ETS-related transcription factor Elf-1-like isoform X1 [K09428]
- traf4a (116048463): TNF receptor-associated factor 4 [K09848]
- tp63 (116058847): tumor protein 63 isoform X1 [K10149]
- birc6 (116049930): baculoviral IAP repeat-containing protein 6 (apollon) [K10586; EC 2.3.2.23]
- sav1 (116057423): scaffold protein salvador [K16686]
- dnm1l (116038334): dynamin-1-like protein isoform X1 [K17065; EC 3.6.5.5]
- 116039750: dynamin-1-like protein isoform X1 [K17065; EC 3.6.5.5]
- si:dkey-32e23.4 (116053881): dynamin-1-like protein isoform X1 [K17065; EC 3.6.5.5]
- dusp10 (116066431): dual specificity protein phosphatase 10 [K20216; EC 3.1.3.16, 3.1.3.48]
- parp1 (116066256): poly [ADP-ribose] polymerase 1 isoform X1 [K24070; EC 2.4.2.30]
